# Protein homeostasis > protein quality control > Hsp90 chaperone system > Hsp90-co-chaperone (P23)

Organism: Tarenaya hassleriana
Source: MapMan bin assignment (PLAZA 5.0)

Genes assigned to this bin (3):
- THA.LOC104801273
- THA.LOC104802878
- THA.LOC104825973

Identifier: 19.1.6.2
Parent bin: Protein homeostasis > protein quality control > Hsp90 chaperone system
